# Ribosome - Marinomonas sp. MWYL1
KEGG pathway mmw03010
Organism: Marinomonas sp. MWYL1 (Prokaryotes > Bacteria > other Gammaproteobacteria > Marinomonas)
The steps and any description are KEGG's general ones. This genome's genes are matched to them by orthology.
Class: Genetic Information Processing > Translation

Genes
Mmwyl1_R0006: 16S ribosomal RNA [K01977]
Mmwyl1_R0011: 16S ribosomal RNA [K01977]
Mmwyl1_R0042: 16S ribosomal RNA [K01977]
Mmwyl1_R0077: 16S ribosomal RNA [K01977]
Mmwyl1_R0097: 16S ribosomal RNA [K01977]
Mmwyl1_R0100: 16S ribosomal RNA [K01977]
Mmwyl1_R0103: 16S ribosomal RNA [K01977]
Mmwyl1_R0110: 16S ribosomal RNA [K01977]
Mmwyl1_R0009: 23S ribosomal RNA [K01980]
Mmwyl1_R0014: 23S ribosomal RNA [K01980]
Mmwyl1_R0041: 23S ribosomal RNA [K01980]
Mmwyl1_R0076: 23S ribosomal RNA [K01980]
Mmwyl1_R0094: 23S ribosomal RNA [K01980]
Mmwyl1_R0099: 23S ribosomal RNA [K01980]
Mmwyl1_R0102: 23S ribosomal RNA [K01980]
Mmwyl1_R0109: 23S ribosomal RNA [K01980]
Mmwyl1_R0010: 5S ribosomal RNA [K01985]
Mmwyl1_R0015: 5S ribosomal RNA [K01985]
Mmwyl1_R0039: 5S ribosomal RNA [K01985]
Mmwyl1_R0040: 5S ribosomal RNA [K01985]
Mmwyl1_R0075: 5S ribosomal RNA [K01985]
Mmwyl1_R0093: 5S ribosomal RNA [K01985]
Mmwyl1_R0098: 5S ribosomal RNA [K01985]
Mmwyl1_R0101: 5S ribosomal RNA [K01985]
Mmwyl1_R0108: 5S ribosomal RNA [K01985]
Mmwyl1_2855: ribosomal protein S1 [K02945]
Mmwyl1_1272: ribosomal protein S2 [K02967]
Mmwyl1_4270: ribosomal protein S3 [K02982]
Mmwyl1_4252: ribosomal protein S4 [K02986]
Mmwyl1_4259: ribosomal protein S5 [K02988]
Mmwyl1_3465: ribosomal protein S6 [K02990]
Mmwyl1_4280: ribosomal protein S7 [K02992]
Mmwyl1_4262: ribosomal protein S8 [K02994]
Mmwyl1_2399: ribosomal protein S9 [K02996]
Mmwyl1_4277: ribosomal protein S10 [K02946]
Mmwyl1_4253: ribosomal protein S11 [K02948]
Mmwyl1_4281: ribosomal protein S12 [K02950]
Mmwyl1_4254: ribosomal protein S13 [K02952]
Mmwyl1_4263: ribosomal protein S14 [K02954]
Mmwyl1_1030: ribosomal protein S15 [K02956]
Mmwyl1_3770: ribosomal protein S16 [K02959]
Mmwyl1_4267: ribosomal protein S17 [K02961]
Mmwyl1_3464: ribosomal protein S18 [K02963]
Mmwyl1_4272: ribosomal protein S19 [K02965]
Mmwyl1_4233: ribosomal protein S20 [K02968]
Mmwyl1_1044: ribosomal protein S21 [K02970]
Mmwyl1_4286: ribosomal protein L1 [K02863]
Mmwyl1_4273: ribosomal protein L2 [K02886]
Mmwyl1_4276: ribosomal protein L3 [K02906]
Mmwyl1_4275: ribosomal protein L4/L1e [K02926]
Mmwyl1_4264: ribosomal protein L5 [K02931]
Mmwyl1_4261: ribosomal protein L6 [K02933]
Mmwyl1_3462: ribosomal protein L9 [K02939]
Mmwyl1_4285: ribosomal protein L10 [K02864]
Mmwyl1_4287: ribosomal protein L11 [K02867]
Mmwyl1_4284: ribosomal protein L7/L12 [K02935]
Mmwyl1_2400: ribosomal protein L13 [K02871]
Mmwyl1_4266: ribosomal protein L14 [K02874]
Mmwyl1_4257: ribosomal protein L15 [K02876]
Mmwyl1_4269: ribosomal protein L16 [K02878]
Mmwyl1_4250: ribosomal protein L17 [K02879]
Mmwyl1_4260: ribosomal protein L18 [K02881]
Mmwyl1_3767: ribosomal protein L19 [K02884]
Mmwyl1_2594: ribosomal protein L20 [K02887]
Mmwyl1_4238: ribosomal protein L21 [K02888]
Mmwyl1_4271: ribosomal protein L22 [K02890]
Mmwyl1_4274: Ribosomal protein L25/L23 [K02892]
Mmwyl1_4265: ribosomal protein L24 [K02895]
Mmwyl1_3605: ribosomal 5S rRNA E-loop binding protein Ctc/L25/TL5 [K02897]
Mmwyl1_4237: ribosomal protein L27 [K02899]
Mmwyl1_0629: ribosomal protein L28 [K02902]
Mmwyl1_4268: ribosomal protein L29 [K02904]
Mmwyl1_4258: ribosomal protein L30 [K02907]
Mmwyl1_4125: ribosomal protein L31 [K02909]
Mmwyl1_2129: ribosomal protein L32 [K02911]
Mmwyl1_0630: ribosomal protein L33 [K02913]
Mmwyl1_4487: ribosomal protein L34 [K02914]
Mmwyl1_2595: ribosomal protein L35 [K02916]
Mmwyl1_4255: ribosomal protein L36 [K02919]
